Organism: Beta vulgaris
Source: MapMan bin assignment (PLAZA 5.0)

Genes assigned to this bin (1):
- EL10Ac2g03684

MapMan bin: Chromatin organisation > DNA methylation > ROS1-mediated DNA demethylation > ROS1-recruitment complex > transposon-derived factor HDP2
Identifier: 12.5.3.2.5
Parent bin: Chromatin organisation > DNA methylation > ROS1-mediated DNA demethylation > ROS1-recruitment complex
